Methylglyoxal Metabolism in Xylella taiwanensis PLS229
Subsystem of EMBL GEMs Xylella taiwanensis PLS229, a genome-scale metabolic model of Xylella taiwanensis PLS229. It holds 4 reactions and 3 genes.
The model file names no subsystems; reactions are grouped by the subsystem or pathway that their identifiers have in BiGG, VMH, KEGG or MetaCyc, so a group may be only a fragment of its pathway.

1. Methylglyoxal synthase (MGSA), EC 4.2.3.3
   Dihydroxyacetone phosphate → Methylglyoxal + Phosphate  (cytosol)
   Genes: none (spontaneous)

2. Aldose reductase (methylglyoxal) (ALR2), EC 1.1.1.-
   H+ + Methylglyoxal + NADPH → Acetol + NADP+  (cytosol)
   Genes: PLS229_RS09645

3. Lactoylglutathione lyase (LGTHL), EC 4.4.1.5
   Reduced glutathione + Methylglyoxal → (R)-S-Lactoylglutathione  (cytosol)
   Genes: gloA

4. Hydroxyacylglutathione hydrolase (GLYOX), EC 3.1.2.6
   H2O + (R)-S-Lactoylglutathione → Reduced glutathione + H+ + D-Lactate  (cytosol)
   Genes: gloB

Genes: PLS229_RS09645, gloB, gloA